# EGFR tyrosine kinase inhibitor resistance - Peromyscus maniculatus bairdii (prairie deer mouse)
KEGG pathway pmav01521
Organism: Peromyscus maniculatus bairdii (prairie deer mouse) (Eukaryotes > Animals > Mammals > Rodents)
Derived from the reference map by orthology, which does not show that the pathway is active here.
Only part of this genome's gene assignments is listed here.
Class: Human Diseases > Drug resistance: antineoplastic

EGFR is a tyrosine kinase that participates in the regulation of cellular homeostasis. EGFR also serves as a stimulus for cancer growth. EGFR gene mutations and protein overexpression, both of which activate down- stream pathways, are associated with cancers, especially lung cancer. Several tyrosine kinase inhibitor (TKI) therapies against EGFR are currently administered and are initially effective in cancer patients who have EGFR mutations or aberrant activation of EGFR. However, the development of TKI resistance is common and results in the recurrence of tumors. Studies over the last decade have identified mechanisms that drive resistance to EGFR TKI treatment. Most outstanding mechanisms are: the secondary EGFR mutation (T790M), activation of alternative pathways (c-Met, HGF, AXL), aberrance of the downstream pathways (K-RAS mutations, loss of PTEN), impairment of the EGFR-TKIs-mediated apoptosis pathway (BCL2-like 11/BIM deletion polymorphism), histologic transformation, etc.

## Interactions and regulation (reference wiring, genes placed by orthology)
Key: -> activation, -| inhibition, => induced expression, =| repressed expression, --- binding, -+- dissociation, ..> indirect effect, -/- lost interaction, ... state change.
Egf -> Egfr; the complex of Erbb2 + Egfr; the complex of Egfr + Erbb3
the complex of Erbb2 + Egfr -> Jak1/Jak2; Src; Gab1; Plcg1/Plcg2; Shc1 group (Shc1, Shc2, Shc3, Shc4)
Src -> Stat3 (phosphorylation)
Jak1/Jak2 -> Stat3 (phosphorylation)
Stat3 --- Stat3
Gab1 -> Pik3cb group (Pik3cb, Pik3ca, Pik3cd, Pik3r1, Pik3r2, Pik3r3)
Pik3cb group -> Phosphatidylinositol-3,4,5-trisphosphate
Phosphatidylinositol-3,4,5-trisphosphate -> Akt1/Akt2/Akt3
Akt1/Akt2/Akt3 -> Mtor (phosphorylation)
Akt1/Akt2/Akt3 -| Bad; Gsk3b; Foxo3 (phosphorylation)
Foxo3 => Bcl2l11
Mtor -> Rps6kb2/Rps6kb1 (phosphorylation)
Mtor -| Eif4ebp1 (phosphorylation)
Rps6kb2/Rps6kb1 -> Rps6
Shc1 group -> Grb2
Grb2 -> Sos2/Sos1
Sos2/Sos1 -> Hras/Kras/Nras
Hras/Kras/Nras -> Braf/Raf1/Araf
Braf/Raf1/Araf -> Map2k1/Map2k2 (phosphorylation)
Map2k1/Map2k2 -> Mapk3/Mapk1 (phosphorylation)
Mapk3/Mapk1 -| Bcl2l11 (phosphorylation)
Bcl2l11 -> Bax
Bcl2l11 -| Bcl2l1; Bcl2
Bcl2l1 -| Bax
Bcl2 -| Bax
Plcg1/Plcg2 -> Diacylglycerol
Diacylglycerol -> Prkca/Prkcb/Prkcg
Prkca/Prkcb/Prkcg -> Braf/Raf1/Araf (indirect effect)
Egfr -> Jak1/Jak2; Src; Gab1; Plcg1/Plcg2; Shc1 group
the complex of Egfr + Erbb3 -> Jak1/Jak2; Src; Gab1; Plcg1/Plcg2; Shc1 group
Tgfa -> Egfr; the complex of Erbb2 + Egfr; the complex of Egfr + Erbb3
Gefitinib (JP19/USAN/INN) -| Egfr (missing interaction)
Erlotinib (INN) -| Egfr (missing interaction)
Nrg2 -> the complex of Egfr + Erbb3; the complex of Erbb3 + Erbb2
the complex of Erbb3 + Erbb2 -> Jak1/Jak2; Src; Gab1; Plcg1/Plcg2; Shc1 group
Pten -| Phosphatidylinositol-3,4,5-trisphosphate (missing interaction)
Hgf -> the complex of Met + Erbb3; Met
Met -> Erbb3 (phosphorylation)
Met -> Jak1/Jak2; Src; Gab1; Plcg1/Plcg2; Shc1 group
the complex of Met + Erbb3 -> Jak1/Jak2; Src; Gab1; Plcg1/Plcg2; Shc1 group
Igf1 -> Igf1r
Igf1r -> Jak1/Jak2; Src; Gab1; Plcg1/Plcg2; Shc1 group
Pdgfa group (Pdgfa, Pdgfb, Pdgfd, Pdgfc) -> Pdgfra/Pdgfrb
Pdgfra/Pdgfrb -> Jak1/Jak2; Src; Gab1; Plcg1/Plcg2; Shc1 group
Kdr -> Jak1/Jak2; Src; Gab1; Plcg1/Plcg2; Shc1 group
Nf1 -| Hras/Kras/Nras (missing interaction)
Fgf2 -> Fgfr2/Fgfr3
Fgfr2/Fgfr3 -> Jak1/Jak2; Src; Gab1; Plcg1/Plcg2; Shc1 group
Gas6 -> Axl
Axl -> Jak1/Jak2; Src; Gab1; Plcg1/Plcg2; Shc1 group
Il6 -> Il6r
Il6r -> Jak1/Jak2; Src; Gab1; Plcg1/Plcg2; Shc1 group

## Genes
Pik3cb (102906892): phosphatidylinositol-4,5-bisphosphate 3-kinase catalytic subunit alpha/beta/delta [K00922; EC 2.7.1.153]
Pik3ca (102918619): phosphatidylinositol-4,5-bisphosphate 3-kinase catalytic subunit alpha/beta/delta [K00922; EC 2.7.1.153]
Pik3cd (102928290): phosphatidylinositol-4,5-bisphosphate 3-kinase catalytic subunit alpha/beta/delta [K00922; EC 2.7.1.153]
Pten (102922854): phosphatidylinositol-3,4,5-trisphosphate 3-phosphatase and dual-specificity protein phosphatase PTEN [K01110; EC 3.1.3.16, 3.1.3.48, 3.1.3.67]
Plcg1 (102913131): phosphatidylinositol phospholipase C, gamma-1 [K01116; EC 3.1.4.11]
Bad (102907851): Bcl-2-antagonist of cell death [K02158]
Bax (102925506): apoptosis regulator BAX [K02159]
Bcl2 (102924085): apoptosis regulator Bcl-2 [K02161]
Pik3r1 (102905601): phosphoinositide-3-kinase regulatory subunit alpha/beta/delta [K02649]
Pik3r2 (102908587): phosphoinositide-3-kinase regulatory subunit alpha/beta/delta [K02649]
Pik3r3 (102926430): phosphoinositide-3-kinase regulatory subunit alpha/beta/delta [K02649]
Prkca (102912068): (RefSeq) protein kinase C alpha type isoform X1 [K02677; EC 2.7.11.13]
Hras (102905357): GTPase HRas [K02833]
Rps6 (102915138): small subunit ribosomal protein S6e [K02991]
Gsk3b (102913056): (RefSeq) glycogen synthase kinase-3 beta isoform X5 [K03083; EC 2.7.11.26]
Sos2 (102904772): son of sevenless [K03099]
Sos1 (102907762): son of sevenless [K03099]
Egf (102910497): epidermal growth factor [K04357]
Pdgfa (102908814): platelet-derived growth factor subunit A [K04359]
Egfr (102910428): (RefSeq) epidermal growth factor receptor isoform X1 [K04361; EC 2.7.10.1]
Pdgfra (102927320): (RefSeq) platelet-derived growth factor receptor alpha [K04363; EC 2.7.10.1]
Grb2 (102905749): growth factor receptor-bound protein 2 [K04364]
Braf (102907686): (RefSeq) serine\/threonine-protein kinase B-raf isoform X10 [K04365; EC 2.7.11.1]
Raf1 (102913391): (RefSeq) RAF proto-oncogene serine\/threonine-protein kinase [K04366; EC 2.7.11.1]
Map2k1 (102908507): (RefSeq) dual specificity mitogen-activated protein kinase kinase 1 isoform X1 [K04368; EC 2.7.12.2]
Map2k2 (102918665): (RefSeq) dual specificity mitogen-activated protein kinase kinase 2 isoform X2 [K04369; EC 2.7.12.2]
Mapk3 (102904106): (RefSeq) mitogen-activated protein kinase 3 [K04371; EC 2.7.11.24]
Mapk1 (102918009): (RefSeq) mitogen-activated protein kinase 1 [K04371; EC 2.7.11.24]
Jak2 (102921378): (RefSeq) tyrosine-protein kinase JAK2 [K04447; EC 2.7.10.2]
Akt1 (102913956): (RefSeq) RAC-alpha serine\/threonine-protein kinase [K04456; EC 2.7.11.1]
Akt2 (102916483): (RefSeq) RAC-beta serine\/threonine-protein kinase isoform X1 [K04456; EC 2.7.11.1]
Akt3 (102925608): (RefSeq) RAC-gamma serine\/threonine-protein kinase isoform X1 [K04456; EC 2.7.11.1]
Bcl2l1 (102920737): (RefSeq) bcl-2-like protein 1 [K04570]
Rps6kb2 (102910356): (RefSeq) ribosomal protein S6 kinase beta-2 [K04688; EC 2.7.11.1]
Rps6kb1 (102921049): (RefSeq) ribosomal protein S6 kinase beta-1 isoform X2 [K04688; EC 2.7.11.1]
Stat3 (102928075): signal transducer and activator of transcription 3 [K04692]
Il6r (102908743): interleukin 6 receptor [K05055]
Erbb2 (102909538): (RefSeq) receptor tyrosine-protein kinase erbB-2 [K05083; EC 2.7.10.1]
Erbb3 (102907967): (RefSeq) receptor tyrosine-protein kinase erbB-3 [K05084; EC 2.7.10.1]
Igf1r (102917869): (RefSeq) insulin-like growth factor 1 receptor isoform X1 [K05087; EC 2.7.10.1]
Pdgfrb (102915075): (RefSeq) platelet-derived growth factor receptor beta isoform X2 [K05089; EC 2.7.10.1]
Fgfr2 (102917623): (RefSeq) fibroblast growth factor receptor 2 isoform X2 [K05093; EC 2.7.10.1]
Fgfr3 (102922831): (RefSeq) fibroblast growth factor receptor 3 isoform X2 [K05094; EC 2.7.10.1]
Kdr (102928719): (RefSeq) vascular endothelial growth factor receptor 2 isoform X1 [K05098; EC 2.7.10.1]
Met (102921464): (RefSeq) hepatocyte growth factor receptor isoform X1 [K05099; EC 2.7.10.1]
Axl (102927856): (RefSeq) tyrosine-protein kinase receptor UFO isoform X1 [K05115; EC 2.7.10.1]
Il6 (102913228): interleukin 6 [K05405]
Pdgfd (102904670): platelet derived growth factor C/D [K05450]
Pdgfc (102914867): platelet derived growth factor C/D [K05450]
Nrg2 (102908065): neuregulin 2 [K05456]
Igf1 (102916315): insulin-like growth factor 1 [K05459]
Hgf (102904597): hepatocyte growth factor [K05460]
Gas6 (102911398): growth arrest-specific 6 [K05464]
Src (102903223): (RefSeq) proto-oncogene tyrosine-protein kinase Src isoform X1 [K05704; EC 2.7.10.2]
Plcg2 (102923228): phosphatidylinositol phospholipase C, gamma-2 [K05859; EC 3.1.4.11]
Shc1 (102912745): SHC-transforming protein 1 [K06279]
Mtor (102909047): (RefSeq) serine\/threonine-protein kinase mTOR [K07203; EC 2.7.11.1]
Eif4ebp1 (102925229): eukaryotic translation initiation factor 4E binding protein 1 [K07205]
Kras (102914260): GTPase KRas [K07827]
Nras (102928135): GTPase NRas [K07828]
Nf1 (102925354): neurofibromin 1 [K08052]
Tgfa (102922277): transforming growth factor, alpha [K08774]
Araf (102908602): (RefSeq) serine\/threonine-protein kinase A-Raf isoform X2 [K08845; EC 2.7.11.1]
Foxo3 (102921257): forkhead box protein O3 [K09408]
Gab1 (102904706): GRB2-associated-binding protein 1 [K09593]
Jak1 (102911463): (RefSeq) tyrosine-protein kinase JAK1 [K11217; EC 2.7.10.2]
Bcl2l11 (102914074): Bcl-2-like protein 11 [K16341]
Pdgfb (102927118): platelet-derived growth factor subunit B [K17386]
Shc2 (102908866): SHC-transforming protein 2 [K17447]
Shc3 (102924416): SHC-transforming protein 3 [K17448]
Shc4 (102920173): SHC-transforming protein 4 [K17449]
Fgf2 (102915626): fibroblast growth factor 2 isoform X1 [K18497]
Prkcb (102903918): (RefSeq) protein kinase C beta type isoform X2 [K19662; EC 2.7.11.13]
Prkcg (102916546): (RefSeq) protein kinase C gamma type isoform X1 [K19663; EC 2.7.11.13]
